Organism: Lacrimispora xylanisolvens. Proteins placed by automatic annotation (unreviewed entries).

Member: choline trimethylamine-lyase (EC 4.3.99.4). Genes: cutC (BXY41_101241, A0A2S6HYP3)
  choline = trimethylamine + acetaldehyde [RHEA:35095]
Member. Genes: cutD (BXY41_101242, A0A2S6HYC9)
  glycyl-[protein] + reduced [flavodoxin] + S-adenosyl-L-methionine = glycin-2-yl radical-[protein] + semiquinone [flavodoxin] + 5'-deoxyadenosine + L-methionine + H(+) [RHEA:61976]

Pathway: choline degradation (amine and polyamine metabolism) in Lacrimispora xylanisolvens.
